One subsystem of 293424.9 (emmamglass/bacterialvaginosis_interactions), a genome-scale metabolic model of uncultured Gardnerella sp.: 62 reactions and 49 genes.
The model file names no subsystems; reactions are grouped by the subsystem or pathway that their identifiers have in BiGG, VMH, KEGG or MetaCyc, so a group may be only a fragment of its pathway.
Identifiers like gva:HMPREF0424_0704 are KEGG genes, often of other species, which seem to stand in for this genome's matching genes.

1. Gtp Diphosphokinase, EC 2.7.6.5
   ATP + GTP <-> Guanosine 5'-triphosphate,3'-diphosphate + AMP + 2 H+  (cytosol)
   Genes: gva:HMPREF0424_0704 or gva:HMPREF0424_1091

2. Guanosine-5'-Triphosphate,3'-Diphosphate Pyrophosphatase, EC 3.6.1.11, 3.6.1.40
   H2O + Guanosine 5'-triphosphate,3'-diphosphate -> Phosphate + H+ + Guanosine 3',5'-bis(diphosphate)  (cytosol)
   Genes: gva:HMPREF0424_0667

3. Guanosine-3',5'-bis(diphosphate) 3'-pyrophosphohydrolase, EC 3.1.7.2
   Guanosine 3',5'-bis(diphosphate) + H2O -> GDP + PPi  (cytosol)
   Genes: gva:HMPREF0424_0704

4. Amp Phosphoribohydrolase, EC 3.2.2.4
   H2O + AMP <-> alpha-D-Ribose 5-phosphate + Adenine  (cytosol)
   Genes: xpo:XPG1_2741

5. ADENPRIBOSYLTRAN-RXN, EC 2.4.2.7, 2.4.2.8
   PRPP + Adenine -> PPi + AMP + H+  (cytosol)
   Genes: gva:HMPREF0424_0834 or syf:Synpcc7942_2454 or gva:HMPREF0424_1133

6. N-Ribosyladenine Ribohydrolase, EC 3.2.2.1, 3.2.2.7
   Adenosine + H2O <-> Adenine + beta-D-Ribofuranose  (cytosol)
   Genes: gvg:HMPREF0421_21146

7. Inosinase, EC 3.2.2.1, 3.2.2.2
   Inosine + H2O <-> HYXN + beta-D-Ribofuranose  (cytosol)
   Genes: gvg:HMPREF0421_21146

8. Hypoxanthine Phosphoribosyltransferase, EC 2.4.2.8
   PRPP + HYXN -> PPi + H+ + IMP  (cytosol)
   Genes: gva:HMPREF0424_1133

9. ADENYLOSUCCINATE-SYNTHASE-RXN, EC 6.3.4.4
   GTP + L-Aspartate + IMP -> Adenylosuccinate + Phosphate + GDP + 2 H+  (cytosol)
   Genes: gva:HMPREF0424_0115

10. 6-N-(1,2-dicarboxyethyl)AMP AMP-lyase, EC 4.3.2.2
   Adenylosuccinate <-> AMP + Fumarate  (cytosol)
   Genes: gva:HMPREF0424_0707

11. 6-N-(1,2-Dicarboxyethyl)Amp Amp-Lyase, EC 4.3.2.2
   SAICAR <-> Fumarate + AICAR  (cytosol)
   Genes: gva:HMPREF0424_0707

12. 10-Formyltetrahydrofolate:5'-phosphoribosyl-5-amino-4-, EC 2.1.2.3
   10-Formyltetrahydrofolate + AICAR <-> Tetrahydrofolate + FAICAR  (cytosol)
   Genes: gva:HMPREF0424_0832

13. Phosphoribosylglycinamide Formyltransferase, EC 2.1.2.2
   10-Formyltetrahydrofolate + GAR <-> H+ + Tetrahydrofolate + N-Formyl-GAR  (cytosol)
   Genes: gva:HMPREF0424_1029

14. Phosphoribosylformylglycinamidine Synthase, EC 6.3.5.3
   H2O + ATP + L-Glutamine + N-Formyl-GAR -> ADP + Phosphate + L-Glutamate + 5'-Phosphoribosylformylglycinamidine + H+  (cytosol)
   Genes: gva:HMPREF0424_1031

15. Phosphoribosylformylglycinamidine Cyclo-Ligase, EC 6.3.3.1
   ATP + 5'-Phosphoribosylformylglycinamidine <-> AIR + ADP + Phosphate + H+  (cytosol)
   Genes: gva:HMPREF0424_1033 or erm:EYR00_11420

16. 5-Amino-1-(5-Phospho-D-Ribosyl)Imidazole:Carbon-Dioxide Ligase (Adp-Forming), EC 6.3.4.18
   ATP + H2CO3 + AIR -> 5-phosphoribosyl-5-carboxyaminoimidazole + ADP + Phosphate + 2 H+  (cytosol)
   Genes: gva:HMPREF0424_1039

17. IMP 1,2-hydrolase (decyclizing), EC 2.1.2.3, 3.5.4.10
   FAICAR -> IMP + H2O  (cytosol)
   Genes: gva:HMPREF0424_0832

18. 5'-AMP nucleotidase, EC 3.1.3.5, 3.1.3.99
   H2O + IMP <-> Phosphate + Inosine  (cytosol)
   Genes: bana:BARAN1_0251

19. IMP dehydrogenase, EC 1.1.1.205
   H2O + NAD + IMP <-> NADH + H+ + XMP  (cytosol)
   Genes: gva:HMPREF0424_1082 or gva:HMPREF0424_0814

20. Gmp Synthetase, EC 6.3.4.1, 6.3.5.2
   XMP + ATP + NH3 -> PPi + AMP + 3 H+ + GMP  (cytosol)
   Genes: gva:HMPREF0424_0626

21. Guanylate Kinase, EC 2.7.4.8
   GMP + ATP + H+ <-> ADP + GDP  (cytosol)
   Genes: gva:HMPREF0424_0915

22. 5'-AMP nucleotidase, EC 3.1.3.5
   H2O + GMP <-> Phosphate + Guanosine  (cytosol)
   Genes: bana:BARAN1_0251

23. Guanosine ribohydrolase, EC 3.2.2.1
   Guanosine + H2O <-> Guanine + beta-D-Ribofuranose  (cytosol)
   Genes: gvg:HMPREF0421_21146

24. Diphosphate 5-Phospho-Alpha-D-Ribosyltransferase, EC 2.4.2.22, 2.4.2.7, 2.4.2.8
   Guanine + PRPP -> PPi + H+ + GMP  (cytosol)
   Genes: gva:HMPREF0424_0834 or syf:Synpcc7942_2454 or gva:HMPREF0424_0364 or gva:HMPREF0424_1133

25. GMP synthase, EC 6.3.5.2
   H2O + ATP + L-Glutamine + XMP -> PPi + AMP + L-Glutamate + 3 H+ + GMP  (cytosol)
   Genes: gva:HMPREF0424_0626

26. Xanthosine 5'-Phosphate Phosphohydrolase, EC 3.1.3.5
   H2O + XMP -> Phosphate + Xanthosine  (cytosol)
   Genes: bana:BARAN1_0251

27. RXN0-363, EC 3.2.2.1, 3.2.2.8
   Xanthosine + H2O <-> XAN + D-Ribose  (cytosol)
   Genes: gvg:HMPREF0421_21146

28. Xmp:Pyrophosphate Phosphoribosyltransferase, EC 2.4.2.22, 2.4.2.8
   PRPP + XAN -> PPi + H+ + XMP  (cytosol)
   Genes: gva:HMPREF0424_0364 or gva:HMPREF0424_1133

29. 5-carboxyamino-1-(5-phospho-D-ribosyl)imidazole carboxymutase, EC 5.4.99.18
   5'-Phosphoribosyl-4-carboxy-5-aminoimidazole -> 5-phosphoribosyl-5-carboxyaminoimidazole + H+  (cytosol)
   Genes: gva:HMPREF0424_1038

30. 1-(5'-Phosphoribosyl)-5-Amino-4-Imidazolecarboxamide:Pyrophosphate Phosphoribosyltransferase, EC 2.4.2.7
   5-Amino-4-imidazolecarboxyamide + PRPP -> AICAR + PPi + H+  (cytosol)
   Genes: gva:HMPREF0424_0834 or syf:Synpcc7942_2454

31. Phosphoribosylaminoimidazole-Succinocarboxamide Synthetase, EC 6.3.2.6
   ATP + L-Aspartate + 5'-Phosphoribosyl-4-carboxy-5-aminoimidazole -> SAICAR + ADP + Phosphate + 2 H+  (cytosol)
   Genes: gva:HMPREF0424_1030

32. Adenylate Cyclase, Nucleus, EC 4.6.1.1
   ATP -> cAMP + PPi + H+  (cytosol)
   Genes: arp:NIES39_A07050 or ter:Tery_3412 or aba:Acid345_2395

33. Guanylate Cyclase, Nucleus, EC 4.6.1.1, 4.6.1.2
   GTP -> cGMP + PPi + H+  (cytosol)
   Genes: arp:NIES39_A07050 or ter:Tery_3412 or aba:Acid345_2395

34. GTP:pyruvate 2-O-phosphotransferase, EC 2.7.1.40
   GDP + Phosphoenolpyruvate + H+ <-> Pyruvate + GTP  (cytosol)
   Genes: gva:HMPREF0424_0607

35. dATP:pyruvate O2-phosphotransferase, EC 2.7.1.40
   Phosphoenolpyruvate + H+ + dGDP <-> dGTP + Pyruvate  (cytosol)
   Genes: gva:HMPREF0424_0607

36. dATP:pyruvate 2-O-phosphotransferase, EC 2.7.1.40
   dADP + Phosphoenolpyruvate + H+ <-> dATP + Pyruvate  (cytosol)
   Genes: gva:HMPREF0424_0607

37. 2'-Deoxyguanosine 5'-triphosphate diphosphohydrolase, EC 3.6.1.-, 3.6.1.19
   H2O + dGTP -> PPi + 2 H+ + dGMP  (cytosol)
   Genes: cst:CLOST_0588 or gva:HMPREF0424_0340

38. Dgmp Phosphotransferase, EC 2.7.4.12, 2.7.4.8
   dGMP + ATP + H+ <-> dGDP + ADP  (cytosol)
   Genes: gva:HMPREF0424_0915

39. 2'-Deoxyguanosine 5'-diphosphate:oxidized-thioredoxin, EC 1.17.4.1
   GDP + trdrd <-> H2O + dGDP + trdox  (cytosol)
   Genes: jpo:G7058_09485 or gvg:HMPREF0421_21332 or naa:Nps_03390 or gvg:HMPREF0421_21333

40. 2'-Deoxyadenosine 5'-diphosphate:oxidized-thioredoxin, EC 1.17.4.1
   ADP + trdrd <-> H2O + dADP + trdox  (cytosol)
   Genes: jpo:G7058_09485 or gvg:HMPREF0421_21332 or naa:Nps_03390 or gvg:HMPREF0421_21333

41. Atp:Damp Phosphotransferase, EC 2.7.4.11, 2.7.4.3
   ATP + H+ + dAMP <-> ADP + dADP  (cytosol)
   Genes: gva:HMPREF0424_0272

42. 2'-Deoxyguanosine 5'-monophosphate phosphohydrolase, EC 3.1.3.5
   H2O + dGMP -> Deoxyguanosine + Phosphate  (cytosol)
   Genes: bana:BARAN1_0251

43. dGTP triphosphohydrolase, EC 3.1.5.1
   H2O + dGTP <-> Triphosphate + Deoxyguanosine + H+  (cytosol)
   Genes: gva:HMPREF0424_1051

44. 3.6.4.9-RXN, EC 3.6.1.15, 3.6.1.3, 3.6.1.5
   H2O + ATP -> ADP + Phosphate + H+  (cytosol)
   Genes: sta:STHERM_c14920 or cmq:B840_02390 or cki:Calkr_2296 or opr:Ocepr_0567

45. Sulfate Adenylyltransferase, EC 2.7.7.4
   APS + PPi -> Sulfate + ATP  (cytosol)
   Genes: azt:TSH58p_03810 or rpe:RPE_1761 or gak:X907_0578

46. Adenylylsulfate Kinase, EC 2.7.1.25
   ATP + APS <-> 3-phosphoadenylylsulfate + ADP + H+  (cytosol)
   Genes: azt:TSH58p_03810 or rpe:RPE_1761 or gak:X907_0578

47. Glutamine Ribosylpyrophosphate 5-Phosphate Amidotransferase, EC 2.4.2.14
   H2O + L-Glutamine + PRPP -> PPi + L-Glutamate + H+ + 5-Phosphoribosylamine  (cytosol)
   Genes: gva:HMPREF0424_1032

48. Phosphoribosylglycinamide Synthetase, EC 6.3.4.13
   Glycine + 5-Phosphoribosylamine + ATP -> GAR + ADP + Phosphate + H+  (cytosol)
   Genes: gva:HMPREF0424_1034

49. 5'-Nucleotidase, EC 3.1.3.5
   H2O + AMP -> Phosphate + Adenosine  (cytosol)
   Genes: bana:BARAN1_0251

50. 2'-Deoxyadenosine 5'-monophosphate phosphohydrolase, EC 3.1.3.5
   dAMP + H2O -> Deoxyadenosine + Phosphate  (cytosol)
   Genes: bana:BARAN1_0251

51. Allantoinase, EC 3.5.2.5
   (S)-(+)-allantoin + H2O -> H+ + Allantoate  (cytosol)
   Genes: gva:HMPREF0424_0775

52. Allantoate deiminase, EC 3.5.3.9
   Allantoate + H2O + 2 H+ <-> Ureidoglycine + CO2 + NH3  (cytosol)
   Genes: gva:HMPREF0424_0773

53. APS:ATP adenylyltransferase, EC 2.7.7.53
   ATP + APS -> AppppA + Sulfate + H+  (cytosol)
   Genes: noy:EXE57_16890

54. P1,P4-Bis(5'-Adenosyl)-Tetraphosphate Adenylohydrolase, EC 3.6.1.17, 3.6.1.61
   H2O + AppppA <-> ATP + AMP + H+  (cytosol)
   Genes: pas:Pars_2202

55. ADP:ATP adenylyltransferase, EC 2.7.7.53
   ATP + ADP -> Phosphate + H+ + AppppA  (cytosol)
   Genes: noy:EXE57_16890

56. 2'-Deoxyinosine-5'-triphosphate pyrophosphohydrolase, EC 3.6.1.-, 3.6.1.19
   dITP + H2O -> dIMP + PPi + 2 H+  (cytosol)
   Genes: cst:CLOST_0588 or gva:HMPREF0424_0340

57. GTP diphosphohydrolase (diphosphate-forming), EC 3.6.1.19, 3.6.1.8
   H2O + GTP -> PPi + 2 H+ + GMP  (cytosol)
   Genes: cst:CLOST_0588 or gva:HMPREF0424_0340

58. Inosine 5'-triphosphate pyrophosphohydrolase, EC 3.6.1.-, 3.6.1.19, 3.6.1.8
   ITP + H2O -> PPi + 2 H+ + IMP  (cytosol)
   Genes: cst:CLOST_0588 or gva:HMPREF0424_0340

59. Adenylokinase, EC 2.7.4.3
   ATP + AMP + H+ <-> 2 ADP  (cytosol)
   Genes: gva:HMPREF0424_0272

60. P1,P4-Bis(5'-nucleosyl)-tetraphosphate nucleotidohydrolase, EC 3.6.1.17
   XppppX + H2O -> H+ + XMP + XTP  (cytosol)
   Genes: pas:Pars_2202

61. XTP pyrophosphohydrolase, EC 3.6.1.-, 3.6.1.19, 3.6.1.66
   XTP + H2O -> PPi + 2 H+ + XMP  (cytosol)
   Genes: cst:CLOST_0588 or gva:HMPREF0424_0340

62. Bis(5'-Nucleosyl)-Tetraphosphatase (Asymmetrical), EC 3.6.1.17
   GppppG + H2O -> GTP + H+ + GMP  (cytosol)
   Genes: pas:Pars_2202

Subsystem: Purine metabolism